Protein processing in endoplasmic reticulum - Hydrogenimonas thermophila
KEGG pathway htm04141
Organism: Hydrogenimonas thermophila (Prokaryotes > Bacteria > Campylobacterota > Hydrogenimonas)
Derived from the reference map by orthology, which does not show that the pathway is active here.
Class: Genetic Information Processing > Folding, sorting and degradation

## Genes
* htpG (RZR91_10610): molecular chaperone HtpG [K04079]
* RZR91_11985: Hsp20/alpha crystallin family protein [K13993]
